Organism: Acididesulfobacillus acetoxydans, genome GCF_902729405.1 (Clostridia); 3 of 7 orthologous groups of one pathway present.

- Dut, dUTP pyrophosphatase (dUTPase) (COG0756; EC 3.6.1.23): MNU25_RS15445 (WP_240985879.1, 150 aa)
- ThyX, Thymidylate synthase, FAD-dependent (COG1351; EC 2.1.1.148): MNU25_RS03510 (WP_240983801.1, 210 aa)
- Tmk, Thymidylate kinase (COG0125; EC 2.7.4.9): MNU25_RS08895 (WP_240984745.1, 216 aa)
Not found in this genome: NrdD (COG1328), Dcd (COG0717), Dut2 (COG4508), ThyA (COG0207)

Pathway or system: Thymidylate biosynthesis.
